Glycine biosynthesis in Anoxybacillus kestanbolensis

Class: Amino-acid biosynthesis. Proteins placed by automatic annotation (unreviewed entries).

Sub-pathway: glycine from L-serine
Step 1 of 1: glycine hydroxymethyltransferase (EC 2.1.2.1). Genes: glyA (BO219_08180, A0A1V3FNQ4)
  (6R)-5,10-methylene-5,6,7,8-tetrahydrofolate + glycine + H2O = (6S)-5,6,7,8-tetrahydrofolate + L-serine [RHEA:15481]
